L-homocysteine biosynthesis in Golovinomyces cichoracearum

Class: Amino-acid biosynthesis. Proteins placed by automatic annotation (unreviewed entries).

Sub-pathway: L-homocysteine from S-adenosyl-L-homocysteine
Step 1 of 1: adenosylhomocysteinase (EC 3.13.2.1). Genes: GcM3_117004 (A0A420I7T8)
  S-adenosyl-L-homocysteine + H2O = L-homocysteine + adenosine [RHEA:21708]
